AGORA2 Morganella morganii FDAARGOS 172: Tetrahydrobiopterin metabolism
Organism: Morganella morganii FDAARGOS 172
3 reactions and 3 genes.
Reactions are grouped by the subsystem they have in other AGORA2 strains.

1. 6, 7-Dihydropteridine Reductase, EC 1.5.1.34
   6,7-dihydrobiopterin + proton + Nicotinamide adenine dinucleotide - reduced -> Nicotinamide adenine dinucleotide + 5,6,7,8-tetrahydrobiopterin  (cytoplasm)
   Genes: Morganella_morganii_FDAARGOS_172__.RAST.CDS.2081 or Morganella_morganii_FDAARGOS_172__.RAST.CDS.108

2. GTP Cyclohydrolase I, EC 3.5.4.16
   GTP + Water -> 7,8-dihydroneopterin 3-triphosphate(4-) + Formate + proton  (cytoplasm)
   Genes: Morganella_morganii_FDAARGOS_172__.RAST.CDS.511

3. NADPH:6, 7-Dihydropteridine Oxidoreductase Ec:1.5.1.34
   6,7-dihydrobiopterin + proton + Nicotinamide adenine dinucleotide phosphate - reduced -> Nicotinamide adenine dinucleotide phosphate + 5,6,7,8-tetrahydrobiopterin  (cytoplasm)
   Genes: Morganella_morganii_FDAARGOS_172__.RAST.CDS.2081 or Morganella_morganii_FDAARGOS_172__.RAST.CDS.108

Genes: Morganella_morganii_FDAARGOS_172__.RAST.CDS.2081, Morganella_morganii_FDAARGOS_172__.RAST.CDS.108, Morganella_morganii_FDAARGOS_172__.RAST.CDS.511